L-isoleucine biosynthesis in Agromyces ramosus

Class: Amino-acid biosynthesis. Proteins placed by automatic annotation (unreviewed entries).

Sub-pathway: 2-oxobutanoate from L-threonine
Step 1 of 1: threonine ammonia-lyase (EC 4.3.1.19). Genes: EV187_1390 (A0A4Q7MGY4)
  L-threonine = 2-oxobutanoate + NH4(+) [RHEA:22108]

Sub-pathway: L-isoleucine from 2-oxobutanoate
Step 1 of 4: acetolactate synthase (EC 2.2.1.6). Genes: EV187_1664 (A0A4Q7MCL1), EV187_1663 (A0A4Q7MD40)
  2 pyruvate + H(+) = (2S)-2-acetolactate + CO2 [RHEA:25249]
Step 2 of 4: ketol-acid reductoisomerase (NADP(+)) (EC 1.1.1.86); ketol-acid reductoisomerase [NAD(P)(+)] (EC 1.1.1.383). Genes: ilvC (EV187_1665, A0A4Q7MCZ6)
  (2R)-2,3-dihydroxy-3-methylbutanoate + NADP(+) = (2S)-2-acetolactate + NADPH + H(+) [RHEA:22068]
  (2R,3R)-2,3-dihydroxy-3-methylpentanoate + NADP(+) = (S)-2-ethyl-2-hydroxy-3-oxobutanoate + NADPH + H(+) [RHEA:13493]
Step 3 of 4: dihydroxy-acid dehydratase (EC 4.2.1.9). Genes: ilvD (EV187_1662, A0A4Q7MEW5)
  (2R,3R)-2,3-dihydroxy-3-methylpentanoate = (S)-3-methyl-2-oxopentanoate + H2O [RHEA:27694]
  (2R)-2,3-dihydroxy-3-methylbutanoate = 3-methyl-2-oxobutanoate + H2O [RHEA:24809]
Step 4 of 4: branched-chain-amino-acid transaminase (EC 2.6.1.42). Genes: EV187_1677 (A0A4Q7MFT0)
  L-leucine + 2-oxoglutarate = 4-methyl-2-oxopentanoate + L-glutamate [RHEA:18321]
  L-valine + 2-oxoglutarate = 3-methyl-2-oxobutanoate + L-glutamate [RHEA:24813]
  L-isoleucine + 2-oxoglutarate = (S)-3-methyl-2-oxopentanoate + L-glutamate [RHEA:24801]
